# Phytohormone action > gibberellin > biosynthesis

Organism: Carpinus fangiana
Source: MapMan bin assignment (PLAZA 5.0)

Phytohormone action > gibberellin > biosynthesis > ent-copalyl diphosphate synthase (1):
Cfa006150

Phytohormone action > gibberellin > biosynthesis > ent-kaurene synthase (2):
Cfa000393, Cfa019375

Phytohormone action > gibberellin > biosynthesis > ent-kaurene oxidase (3):
Cfa011011, Cfa012406, Cfa017372

Phytohormone action > gibberellin > biosynthesis > ent-kaurenoic acid oxidase (1):
Cfa018486

Phytohormone action > gibberellin > biosynthesis > gibberellin 20-oxidase (4):
- Cfa001820
- Cfa001824
- Cfa002921
- Cfa008254

Phytohormone action > gibberellin > biosynthesis > gibberellin 3-oxidase (3):
- Cfa002043
- Cfa003302
- Cfa021485

Identifier: 11.6.1
Parent bin: Phytohormone action > gibberellin
Child terms with annotated genes: Phytohormone action > gibberellin > biosynthesis > ent-copalyl diphosphate synthase (1); Phytohormone action > gibberellin > biosynthesis > ent-kaurene synthase (2); Phytohormone action > gibberellin > biosynthesis > ent-kaurene oxidase (3); Phytohormone action > gibberellin > biosynthesis > ent-kaurenoic acid oxidase (1); Phytohormone action > gibberellin > biosynthesis > gibberellin 20-oxidase (4); Phytohormone action > gibberellin > biosynthesis > gibberellin 3-oxidase (3)
